ADP-L-glycero-beta-D-manno-heptose biosynthesis in Achromobacter pulmonis

Class: Nucleotide-sugar biosynthesis. Proteins placed by automatic annotation (unreviewed entries).

Sub-pathway: ADP-L-glycero-beta-D-manno-heptose from D-glycero-beta-D-manno-heptose 7-phosphate
Step 4 of 4: ADP-glyceromanno-heptose 6-epimerase (EC 5.1.3.20). Genes: rfaD (C1I89_23670, A0A2N8KEC5), hldD (LMG26788_02213, A0A6S7CQQ9)
  ADP-D-glycero-beta-D-manno-heptose = ADP-L-glycero-beta-D-manno-heptose [RHEA:17577]
